FAD biosynthesis in Nonomuraea aridisoli

Class: Cofactor biosynthesis. Proteins placed by automatic annotation (unreviewed entries).

Sub-pathway: FAD from FMN
Step 1 of 1: FAD synthase (EC 2.7.7.2); riboflavin kinase (EC 2.7.1.26). Genes: C1J01_20695 (A0A2W2EHX9)
  FMN + ATP + H(+) = FAD + diphosphate [RHEA:17237]
  riboflavin + ATP = FMN + ADP + H(+) [RHEA:14357]
